A KEGG organism pathway
Organism: Peromyscus leucopus (white-footed mouse) (Eukaryotes > Animals > Mammals > Rodents)
Genes are placed on KEGG's reference pathway by orthology. The organism may not use every step.

[Interactions and regulation (reference wiring, genes placed by orthology)]
Mdm2 inhibits Tp53.
Ep300/Crebbp inhibits Tp53.
Psmc1/114684579 [PSMC1] inhibits Rb1.

[Genes]
Bad (114680676): bcl2-associated agonist of cell death isoform X1 [K02158]
Ranbp1 (114681015): ran-specific GTPase-activating protein isoform X2 [K15306]
Atp6v0d1 (114681039): V-type proton ATPase subunit d 1 [K02146]
Tradd (114681076): tumor necrosis factor receptor type 1-associated DEATH domain protein [K03171]
Hdac11 (114681283): histone deacetylase 11 isoform X1 [K11418; EC 3.5.1.98]
Ccr8 (114681285): C-C chemokine receptor type 8 isoform X1 [K04183]
114681382: F-box and leucine-rich repeat protein 1 (S-phase kinase-associated protein 2) [K03875]
Cdk2 (114681779): cyclin-dependent kinase 2 isoform X1 [K02206; EC 2.7.11.22]
Src (114681835): proto-oncogene tyrosine-protein kinase Src isoform X1 [K05704; EC 2.7.10.2]
Rbl1 (114681841): retinoblastoma-like protein 1 [K04681]
Ube3a (114681945): ubiquitin-protein ligase E3A isoform X1 [K10587; EC 2.3.2.26]
114681967: histone H2B-like [K11252]
Rela (114682099): transcription factor p65 [K04735]
114682387: histone H4 [K11254]
114682390: histone H2B type 1-J [K11252]
114682398: histone H2B type 2-F [K11252]
114682541: LOW QUALITY PROTEIN: pyruvate kinase PKM-like [K00873; EC 2.7.1.40]
Pxn (114682605): paxillin isoform X1 [K05760]
114682640: class I histocompatibility antigen, Gogo-A*0501 alpha chain-like [K06751]
114682644: H-2 class I histocompatibility antigen, Q10 alpha chain-like [K06751]
114682645: H-2 class I histocompatibility antigen, Q10 alpha chain-like isoform X1 [K06751]
114682649: HLA class I histocompatibility antigen, alpha chain F-like isoform X3 [K06751]
114682653: class I histocompatibility antigen, Gogo-B*0103 alpha chain-like [K06751]
114682654: HLA class I histocompatibility antigen, alpha chain F-like [K06751]
114682655: HLA class I histocompatibility antigen, alpha chain G [K06751]
114682656: popy Class I histocompatibility antigen, A-1 alpha chain-like isoform X1 [K06751]
114682666: class I histocompatibility antigen, Non-RT1.A alpha-1 chain-like isoform X1 [K06751]
114682671: class I histocompatibility antigen, Gogo-A*0201 alpha chain-like [K06751]
114682672: patr class I histocompatibility antigen, CH28 alpha chain-like [K06751]
114682673: H-2 class I histocompatibility antigen, Q10 alpha chain-like [K06751]
114682677: class I histocompatibility antigen, Non-RT1.A alpha-1 chain-like [K06751]
114682685: patr class I histocompatibility antigen, A-126 alpha chain isoform X1 [K06751]
114682688: saoe class I histocompatibility antigen, A alpha chain-like [K06751]
Mapk1 (114682732): mitogen-activated protein kinase 1 [K04371; EC 2.7.11.24]
114682785: signal transducer and activator of transcription 5B [K11224]
Stat3 (114682786): signal transducer and activator of transcription 3 isoform X1 [K04692]
Kat2a (114682804): histone acetyltransferase KAT2A isoform X1 [K06062; EC 2.3.1.48]
Stat5a (114682811): signal transducer and activator of transcription 5A [K11223]
114682988: histone H2B type 3-A [K11252]
114683001: histone H2B type 3-B [K11252]
114683075: histone deacetylase 1/2 [K06067; EC 3.5.1.98]
Nfkb1 (114683205): nuclear factor NF-kappa-B p105 subunit [K02580]
Chek1 (114684003): serine/threonine-protein kinase Chk1 [K02216; EC 2.7.11.1]
Pik3cd (114684032): LOW QUALITY PROTEIN: phosphatidylinositol 4,5-bisphosphate 3-kinase catalytic subunit delta isoform [K00922; EC 2.7.1.153]
Prkaca (114684152): cAMP-dependent protein kinase catalytic subunit alpha isoform X1 [K04345; EC 2.7.11.11]
114684579: 26S proteasome regulatory subunit T2 [K03062]
Bax (114684640): apoptosis regulator BAX isoform X1 [K02159]
Actn4 (114684682): alpha-actinin-4 isoform X3 [K05699]
Scrib (114684737): LOW QUALITY PROTEIN: protein scribble homolog [K16175]
Mad1l1 (114685117): LOW QUALITY PROTEIN: mitotic spindle assembly checkpoint protein MAD1 [K06679]
114685127: GTPase HRas-like [K02833]
Gtf2h1 (114685653): general transcription factor IIH subunit 1 [K03141]
Pmaip1 (114685740): phorbol-12-myristate-13-acetate-induced protein 1 isoform X1 [K10131]
Ccr3 (114685947): C-C chemokine receptor type 3 [K04178]
114686366: H-2 class I histocompatibility antigen, Q10 alpha chain-like isoform X10 [K06751]
C3 (114686534): complement C3 isoform X1 [K03990]
114686833: SNW domain-containing protein 1 [K06063]
Gtf2h4 (114687015): general transcription factor IIH subunit 4 [K03144]
Mrps18b (114687016): 28S ribosomal protein S18b, mitochondrial isoform X1 [K16174]
114687018: H-2 class I histocompatibility antigen, Q10 alpha chain-like isoform X1 [K06751]
114687019: H-2 class I histocompatibility antigen, D-37 alpha chain-like [K06751]
114687020: H-2 class I histocompatibility antigen, Q10 alpha chain-like isoform X1 [K06751]
Irf3 (114687156): interferon regulatory factor 3 isoform X1 [K05411]
114687933: H-2 class I histocompatibility antigen, Q10 alpha chain-like isoform X1 [K06751]
114687935: RT1 class I histocompatibility antigen, AA alpha chain-like isoform X1 [K06751]
Jak3 (114687957): LOW QUALITY PROTEIN: tyrosine-protein kinase JAK3 [K11218; EC 2.7.10.2]
114687978: histone acetyltransferase [K06062; EC 2.3.1.48]
114687991: cyclic AMP-dependent transcription factor ATF-4 [K04374]
Creb3l3 (114688126): cyclic AMP-responsive element-binding protein 3-like protein 3 isoform X1 [K09048]
Cdk6 (114688249): cyclin-dependent kinase 6 [K02091; EC 2.7.11.22]
114688482: H-2 class I histocompatibility antigen, Q10 alpha chain-like [K06751]
114688488: GTPase HRas-like [K02833]
114688490: class I histocompatibility antigen, Gogo-OKO alpha chain-like [K06751]
114688492: patr class I histocompatibility antigen, A-126 alpha chain-like [K06751]
Hnrnpk (114688602): heterogeneous nuclear ribonucleoprotein K isoform X1 [K12886]
114688790: H-2 class I histocompatibility antigen, Q10 alpha chain-like isoform X1 [K06751]
114688816: LOW QUALITY PROTEIN: H-2 class I histocompatibility antigen, K-B alpha chain-like [K06751]
114688817: H-2 class I histocompatibility antigen, alpha chain-like isoform X1 [K06751]
Pik3r2 (114688966): phosphatidylinositol 3-kinase regulatory subunit beta isoform X1 [K02649]
Syk (114689480): tyrosine-protein kinase SYK isoform X1 [K05855; EC 2.7.10.2]
Creb5 (114689726): cyclic AMP-responsive element-binding protein 5 isoform X1 [K09047]
Gtf2a2 (114690885): transcription initiation factor IIA subunit 2 isoform X1 [K03123]
Rbpj (114690907): recombining binding protein suppressor of hairless isoform X1 [K06053]
Rasa2 (114690976): ras GTPase-activating protein 2 isoform X1 [K08053]
Creb3l2 (114691010): cyclic AMP-responsive element-binding protein 3-like protein 2 [K09048]
Snd1 (114691105): staphylococcal nuclease domain-containing protein 1 [K15979]
114691309: cell division control protein 42 homolog [K04393]
Tbp (114691326): transcription initiation factor TFIID TATA-box-binding protein [K03120]
Ywhae (114691442): 14-3-3 protein epsilon isoform X1 [K06630]
Ywhab (114692606): 14-3-3 protein beta/alpha [K16197]
Rbpjl (114692613): recombining binding protein suppressor of hairless-like protein [K06053]
Tbpl2 (114692728): TATA box-binding protein-like 2 [K03120]
Traf2 (114692795): TNF receptor-associated factor 2 isoform X1 [K03173; EC 2.3.2.27]
Hdac10 (114693016): polyamine deacetylase HDAC10 isoform X1 [K18671; EC 3.5.1.98]
Tp53 (114693171): cellular tumor antigen p53 [K04451]
Mdm2 (114693314): E3 ubiquitin-protein ligase Mdm2 isoform X1 [K06643; EC 2.3.2.27]
Nfkbia (114693378): NF-kappa-B inhibitor alpha [K04734]
114693493: GTPase HRas-like [K02833]
Pik3cb (114693559): phosphatidylinositol 4,5-bisphosphate 3-kinase catalytic subunit beta isoform [K00922; EC 2.7.1.153]
Hras (114693595): GTPase HRas isoform X1 [K02833]
Irf7 (114693632): interferon regulatory factor 7 isoform X1 [K09447]
Jak1 (114693732): LOW QUALITY PROTEIN: tyrosine-protein kinase JAK1 [K11217; EC 2.7.10.2]
Jun (114693768): transcription factor AP-1 [K04448]
Casp3 (114693817): caspase-3 isoform X1 [K02187; EC 3.4.22.56]
Ywhah (114694046): 14-3-3 protein eta [K16198]
Atf4 (114694285): cyclic AMP-dependent transcription factor ATF-4 [K04374]
Ep300 (114694299): histone acetyltransferase p300 isoform X1 [K04498; EC 2.3.1.48]
Ccnd1 (114694498): G1/S-specific cyclin-D1 isoform X2 [K04503]
Rbl2 (114694542): retinoblastoma-like protein 2 isoform X1 [K16332]
Ccne2 (114694576): G1/S-specific cyclin-E2 isoform X1 [K06626]
114694702: histone H2B subacrosomal variant-like [K11252]
114694704: histone H2B subacrosomal variant-like [K11252]
114695055: histone H4 [K11254]
Scin (114695084): adseverin [K05768]
Pik3ca (114695335): phosphatidylinositol 4,5-bisphosphate 3-kinase catalytic subunit alpha isoform [K00922; EC 2.7.1.153]
Usp7 (114695529): ubiquitin carboxyl-terminal hydrolase 7 isoform X1 [K11838; EC 3.4.19.12]
Eif2ak2 (114695816): interferon-induced, double-stranded RNA-activated protein kinase [K16195; EC 2.7.11.1]
Ccna1 (114695883): cyclin-A1 [K06627]
114696553: GTPase HRas-like [K02833]
Nfkb2 (114696755): nuclear factor NF-kappa-B p100 subunit isoform X1 [K04469]
Hdac2 (114696875): histone deacetylase 2 [K06067; EC 3.5.1.98]
Ubr4 (114697169): E3 ubiquitin-protein ligase UBR4 isoform X1 [K10691; EC 2.3.2.27]
Cdc42 (114697206): cell division control protein 42 homolog isoform X1 [K04393]
Skp2 (114697360): S-phase kinase-associated protein 2 isoform X1 [K03875]
114697589: TNF receptor-associated factor 3 [K03174]
Ddx3x (114697639): ATP-dependent RNA helicase DDX3X isoform X2 [K11594; EC 5.6.2.7]
Gtf2a1 (114697648): transcription initiation factor IIA subunit 1 isoform X1 [K03122]
114697695: SNW domain-containing protein 1 [K06063]
Actn1 (114697781): alpha-actinin-1 isoform X1 [K05699]
114697861: nuclear body protein Sp100 [K15413]
Rel (114697956): proto-oncogene c-Rel isoform X3 [K09254]
Mapkapk2 (114698053): MAP kinase-activated protein kinase 2 [K04443; EC 2.7.11.1]
114698204: ATP-dependent RNA helicase DDX3X [K11594; EC 5.6.2.7]
Prkacb (114698264): cAMP-dependent protein kinase catalytic subunit beta isoform X1 [K04345; EC 2.7.11.11]
114698354: cyclin-dependent kinase inhibitor 2B [K04685]
114698355: cyclin-dependent kinase inhibitor 2A [K06621]
Gtf2e2 (114698494): transcription initiation factor IIE subunit beta [K03137]
Egr2 (114698523): E3 SUMO-protein ligase EGR2 isoform X2 [K12496]
Cdk1 (114698532): cyclin-dependent kinase 1 [K02087; EC 2.7.11.22, 2.7.11.23]
Nras (114698582): GTPase NRas [K07828]
Egr3 (114698761): early growth response protein 3 isoform X1 [K12497]
Rb1 (114698792): retinoblastoma-associated protein isoform X1 [K06618]
Ywhaq (114698856): 14-3-3 protein theta [K16197]
Ccne1 (114698889): G1/S-specific cyclin-E1 isoform X1 [K06626]
Hpn (114698928): serine protease hepsin [K08665; EC 3.4.21.106]
Hdac9 (114699396): histone deacetylase 9 isoform X1 [K11409; EC 3.5.1.98]
Creb3l1 (114699702): cyclic AMP-responsive element-binding protein 3-like protein 1 [K09048]
114699826: recombining binding protein suppressor of hairless [K06053]
114700069: histone H2B type 1-H [K11252]
114700072: histone H2B type 1-M [K11252]
114700094: histone H2B type 1-C/E/F/G/I-like [K11252]
114700131: histone H2B type 1-C/E/F/G/I-like [K11252]
114700141: histone H2B type 1-C/E/F/G/I-like [K11252]
114700156: histone H2B type 1-H [K11252]
114700172: histone H4 [K11254]
114700585: histone H2B type 1-C/E/F/G/I [K11252]
114700598: histone H2B type 1-C/E/F/G/I [K11252]
114700607: histone H2B type 1-C/E/F/G/I [K11252]
114700614: histone H2B type 1-C/E/F/G/I [K11252]
114700621: histone H2B type 1-C/E/F/G/I [K11252]
114700630: histone H2B type 1-C/E/F/G/I [K11252]
114700637: histone H2B type 1-B [K11252]
114700647: histone H2B type 1-K [K11252]
114700659: histone H2B type 1-C/E/F/G/I [K11252]
114700669: histone H2B type 1-F/J/L-like [K11252]
114700679: histone H4 [K11254]
114700689: histone H4 [K11254]
114700697: histone H4 [K11254]
114700703: histone H4 [K11254]
Hdac4 (114700707): histone deacetylase 4 [K11406; EC 3.5.1.98]
Atf2 (114700827): cyclic AMP-dependent transcription factor ATF-2 isoform X1 [K04450]
114700910: transforming protein RhoA-like [K04513]
114701275: cell division control protein 42 homolog [K04393]
Hdac6 (114701304): histone deacetylase 6 isoform X1 [K11407; EC 3.5.1.98]
Ccnd2 (114701440): G1/S-specific cyclin-D2 [K10151]
114701680: histone H2B type 1-A [K11252]
Hdac5 (114702220): histone deacetylase 5 isoform X1 [K11406; EC 3.5.1.98]
Traf5 (114702410): TNF receptor-associated factor 5 [K09849]
Traf3 (114703073): TNF receptor-associated factor 3 isoform X1 [K03174]
Creb3 (114703207): cyclic AMP-responsive element-binding protein 3 [K09048]
Ddb1 (114703417): DNA damage-binding protein 1 isoform X2 [K10610]
Il6st (114703579): LOW QUALITY PROTEIN: interleukin-6 receptor subunit beta [K05060]
Ywhaz (114703643): 14-3-3 protein zeta/delta [K16197]
Tbpl1 (114703673): TATA box-binding protein-like 1 [K03120]
Pik3r1 (114703850): phosphatidylinositol 3-kinase regulatory subunit alpha isoform X1 [K02649]
114703868: general transcription factor IIH subunit 2 [K03142]
Atp6v0d2 (114704111): V-type proton ATPase subunit d 2 [K02146]
Mapk3 (114704332): mitogen-activated protein kinase 3 [K04371; EC 2.7.11.24]
Casp8 (114704437): caspase-8 [K04398; EC 3.4.22.61]
Gtf2h3 (114704510): general transcription factor IIH subunit 3 [K03143]
Traf1 (114704682): TNF receptor-associated factor 1 [K03172]
Gsn (114704703): gelsolin isoform X1 [K05768]
Cdk4 (114704814): cyclin-dependent kinase 4 [K02089; EC 2.7.11.22]
Psmc1 (114705017): 26S proteasome regulatory subunit 4 [K03062]
Creb1 (114705057): cyclic AMP-responsive element-binding protein 1 isoform X1 [K05870]
Rhoa (114705216): transforming protein RhoA [K04513]
Ccnd3 (114705331): G1/S-specific cyclin-D3 isoform X1 [K10152]
Srf (114705333): serum response factor isoform X1 [K04378]
Hdac1 (114705645): histone deacetylase 1 [K06067; EC 3.5.1.98]
Polb (114705742): DNA polymerase beta [K02330; EC 2.7.7.7, 4.2.99.-]
Vdac3 (114705743): voltage-dependent anion-selective channel protein 3 isoform X1 [K15041]
114705846: RT1 class I histocompatibility antigen, AA alpha chain-like isoform X1 [K06751]
Atf6b (114705847): cyclic AMP-dependent transcription factor ATF-6 beta isoform X1 [K09049]
Bak1 (114706143): bcl-2 homologous antagonist/killer isoform X1 [K14021]
Cdkn1a (114706157): cyclin-dependent kinase inhibitor 1 [K06625]
Ikbkg (114706175): NF-kappa-B essential modulator isoform X1 [K07210]
Pik3r3 (114706924): phosphatidylinositol 3-kinase regulatory subunit gamma isoform X1 [K02649]
Grb2 (114707024): growth factor receptor-bound protein 2 [K04364]
Ccna2 (114707180): cyclin-A2 [K06627]
Kat2b (114707462): histone acetyltransferase KAT2B isoform X1 [K06062; EC 2.3.1.48]
Rac1 (114707535): ras-related C3 botulinum toxin substrate 1 isoform X1 [K04392]
Creb3l4 (114707907): cyclic AMP-responsive element-binding protein 3-like protein 4 [K09048]
Vac14 (114708079): protein VAC14 homolog [K15305]
Kras (114708477): GTPase KRas isoform X2 [K07827]
Hdac7 (114708513): histone deacetylase 7 isoform X2 [K11408; EC 3.5.1.98]
Hdac8 (114708647): histone deacetylase 8 [K11405; EC 3.5.1.98]
Irf9 (114708668): interferon regulatory factor 9 isoform X1 [K04693]
Ltbr (114708810): LOW QUALITY PROTEIN: tumor necrosis factor receptor superfamily member 3 [K03159]
Chd4 (114708834): LOW QUALITY PROTEIN: chromodomain-helicase-DNA-binding protein 4 [K11643; EC 5.6.2.-]
Pkm (114708909): pyruvate kinase PKM isoform X2 [K00873; EC 2.7.1.40]
Ccr4 (114709238): LOW QUALITY PROTEIN: C-C chemokine receptor type 4 [K04179]
Gtf2a1l (114709313): TFIIA-alpha and beta-like factor isoform X2 [K03122]
Cdc20 (114709350): cell division cycle protein 20 homolog [K03363]
Gtf2b (114709783): transcription initiation factor IIB [K03124]
Dlg1 (114710020): disks large homolog 1 isoform X1 [K12076]
Lyn (114710233): tyrosine-protein kinase Lyn isoform X1 [K05854; EC 2.7.10.2]
Ywhag (114710296): 14-3-3 protein gamma [K16198]
Cdkn1b (114710338): cyclin-dependent kinase inhibitor 1B [K06624]
114710523: mitogen-activated protein kinase 1-like [K04371; EC 2.7.11.24]
Dnaja3 (114710612): dnaJ homolog subfamily A member 3, mitochondrial isoform X1 [K09504]
Crebbp (114710614): E1A/CREB-binding protein [K04498; EC 2.3.1.48]
Gtf2e1 (114710721): general transcription factor IIE subunit 1 [K03136]

Name of this pathway: Viral carcinogenesis - Peromyscus leucopus (white-footed mouse)
KEGG pathway pleu05203
Class: Human Diseases > Cancer: overview

There is a strong association between viruses and the development of human malignancies. We now know that at least six human viruses, Epstein-Barr virus (EBV), hepatitis B virus (HBV), hepatitis C virus (HCV), human papilloma virus (HPV), human T-cell lymphotropic virus (HTLV-1) and Kaposi's associated sarcoma virus (KSHV) contribute to 10-15% of the cancers worldwide. Via expression of many potent oncoproteins, these tumor viruses promote an aberrant cell-proliferation via modulating cellular cell-signaling pathways and escape from cellular defense system such as blocking apoptosis. Human tumor virus oncoproteins can also disrupt pathways that are necessary for the maintenance of the integrity of host cellular genome. Viruses that encode such activities can contribute to initiation as well as progression of human cancers.

[Related pathways]
Basal transcription factors; PPAR signaling pathway; MAPK signaling pathway; Chemokine signaling pathway; NF-kappa B signaling pathway; Cell cycle; p53 signaling pathway; Lysosome biogenesis; PI3K-Akt signaling pathway; Apoptosis; JAK-STAT signaling pathway; B cell receptor signaling pathway; Regulation of actin cytoskeleton; Hepatitis C; Hepatitis B; Human papillomavirus infection; Human T-cell leukemia virus 1 infection; Kaposi sarcoma-associated herpesvirus infection; Epstein-Barr virus infection
